# Cellular respiration > oxidative phosphorylation > ATP synthase complex > peripheral MF1 subcomplex > subunit gamma

Organism: Triticum turgidum
Source: MapMan bin assignment (PLAZA 5.0)

Genes assigned to this bin (2):
- TRITD1Av1G083790
- TRITD1Bv1G072630

Identifier: 2.4.6.2.3
Parent bin: Cellular respiration > oxidative phosphorylation > ATP synthase complex > peripheral MF1 subcomplex
